N(7)-methylguanine-tRNA biosynthesis in Paracoccus lutimaris

Class: tRNA modification. Proteins placed by automatic annotation (unreviewed entries).

Member: tRNA (guanine(46)-N(7))-methyltransferase (EC 2.1.1.33). Genes: trmB (DFP89_10596, A0A368Z1L9)
  guanosine(46) in tRNA + S-adenosyl-L-methionine = N(7)-methylguanosine(46) in tRNA + S-adenosyl-L-homocysteine [RHEA:42708]
